Organism: Blyttiomyces helicus. Proteins placed by automatic annotation (unreviewed entries).

Sub-pathway: L-tryptophan from chorismate
Step 4 of 5: indole-3-glycerol-phosphate synthase (EC 4.1.1.48); phosphoribosylanthranilate isomerase (EC 5.3.1.24); anthranilate synthase (EC 4.1.3.27). Genes: BDK51DRAFT_38461 (A0A4P9WMI6)
  1-(2-carboxyphenylamino)-1-deoxy-D-ribulose 5-phosphate + H(+) = (1S,2R)-1-C-(indol-3-yl)glycerol 3-phosphate + CO2 + H2O [RHEA:23476]
  N-(5-phospho-beta-D-ribosyl)anthranilate = 1-(2-carboxyphenylamino)-1-deoxy-D-ribulose 5-phosphate [RHEA:21540]
  chorismate + L-glutamine = anthranilate + pyruvate + L-glutamate + H(+) [RHEA:21732]
Step 4 of 5: indole-3-glycerol-phosphate synthase (EC 4.1.1.48); anthranilate synthase (EC 4.1.3.27). Genes: BDK51DRAFT_35659 (A0A4P9W974)
  1-(2-carboxyphenylamino)-1-deoxy-D-ribulose 5-phosphate + H(+) = (1S,2R)-1-C-(indol-3-yl)glycerol 3-phosphate + CO2 + H2O [RHEA:23476]
  chorismate + L-glutamine = anthranilate + pyruvate + L-glutamate + H(+) [RHEA:21732]
Step 5 of 5: tryptophan synthase (EC 4.2.1.20). Genes: BDK51DRAFT_27264 (A0A4P9W499), BDK51DRAFT_30483 (A0A4P9WG95)
  (1S,2R)-1-C-(indol-3-yl)glycerol 3-phosphate + L-serine = D-glyceraldehyde 3-phosphate + L-tryptophan + H2O [RHEA:10532]

Not placed at a step:
Other members. Genes: BDK51DRAFT_27803 (A0A4P9WBH0)

Pathway: L-tryptophan biosynthesis (amino-acid biosynthesis) in Blyttiomyces helicus.
